One subsystem of KBase model GCF_000191585.1, a genome-scale metabolic model of Methanobacterium lacus: 5 reactions and 1 gene.
The model file names no subsystems; reactions are grouped by the subsystem or pathway that their identifiers have in BiGG, VMH, KEGG or MetaCyc, so a group may be only a fragment of its pathway.

reaction | equation | compartment | EC | gene rule | PMID
L-Isoleucine:2-oxoglutarate aminotransferase | 2-Oxoglutarate + L-Isoleucine <=> L-Glutamate + 3MOP | cytosol | 2.6.1.42 | METBO_RS00490 | -
L-Valine:2-oxoglutarate aminotransferase | 2-Oxoglutarate + L-Valine <=> L-Glutamate + 3-Methyl-2-oxobutanoate | cytosol | 2.6.1.42, 2.6.1.6 | METBO_RS00490 | -
L-Leucine:2-oxoglutarate aminotransferase | 2-Oxoglutarate + L-Leucine <=> L-Glutamate + 4MOP | cytosol | 2.6.1.42, 2.6.1.6, 2.6.1.67 | METBO_RS00490 | -
(S)-3-Hydroxy-3-methylglutaryl-CoA hydro-lyase (trans-3-methylglutaconyl-CoA-forming) | HMG-CoA => H2O + 3-Methylglutaconyl-CoA | cytosol | 4.2.1.18 | - | -
3-Methylcrotonoyl-CoA:carbon-dioxide ligase (ADP-forming) | ADP + Phosphate + H+ + 3-Methylglutaconyl-CoA => ATP + H2CO3 + Dimethylacryloyl-CoA | cytosol | 6.4.1.4 | - | -

Subsystem: Valine, leucine and isoleucine degradation